L-cysteine biosynthesis in Trichophyton rubrum CBS 118892

Class: Amino-acid biosynthesis. Proteins placed by automatic annotation (unreviewed entries).

Sub-pathway: L-cysteine from L-homocysteine and L-serine
Step 1 of 2: cystathionine beta-synthase (EC 4.2.1.22). Genes: TERG_00691 (F2SCU1)
  L-homocysteine + L-serine = L,L-cystathionine + H2O [RHEA:10112]
